Pathway: Methane metabolism - Sphingomonas cannabina
KEGG pathway scab00680
Organism: Sphingomonas cannabina (Prokaryotes > Bacteria > Alphaproteobacteria > Sphingomonas)
Projected from a reference pathway through KEGG orthologs, so not all of it need apply to this organism.
Class: Metabolism > Energy metabolism

Methane is metabolized principally by methanotrophs and methanogens in the global carbon cycle. Methanotrophs consume methane as the only source of carbon, while methanogens produce methane as a metabolic byproduct. Methylotrophs, which are microorganisms that can obtain energy for growth by oxidizing one-carbon compounds, such as methanol and methane, are situated between methanotrophs and methanogens. Methanogens can obtain energy for growth by converting a limited number of substrates to methane under anaerobic conditions. Three types of methanogenic pathways are known: CO2 to methane, methanol to methane, and acetate to methane. Methanogens use 2-mercaptoethanesulfonate (CoM; coenzyme M) as the terminal methyl carrier in methanogenesis and have four enzymes for CoM biosynthesis. Coenzyme B-Coenzyme M heterodisulfide reductase (Hdr), requiring for the final reaction steps of methanogenic pathway, is divided into two types: cytoplasmic HdrABC in most methanogens and membrane-bound HdrED in Methanosarcina species. In methanotrophs and methyltrophs methane is oxidized to form formaldehyde, which is at the diverging point for further oxidation to CO2 for energy source and assimilation for biosynthesis. There are three pathways that convert formaldehyde to C2 or C3 compounds: serine pathway, ribulose monophosphate pathway, and xylulose monophosphate pathway. The first two pathways are found in prokaryotes and the third is found in yeast. As a special case of methylotrophs, various amines can be used as carbon sources in trimethylamine metabolism.

Serine biosynthesis, glycerate-3P => serine (module M00020, complete in this genome):
1. 3-Phospho-D-glycerate => 3-Phosphonooxypyruvate. 3-Phospho-D-glycerate + NAD+ <=> 3-Phosphonooxypyruvate + NADH + H+ (R01513, EC 1.1.1.95). Catalysed by D-3-phosphoglycerate dehydrogenase / 2-oxoglutarate reductase: serA (LZK98_02050).
2. 3-Phosphonooxypyruvate => O-Phospho-L-serine. O-Phospho-L-serine + 2-Oxoglutarate <=> 3-Phosphonooxypyruvate + L-Glutamate (R04173, EC 2.6.1.52). Catalysed by phosphoserine aminotransferase: LZK98_02055.
3. O-Phospho-L-serine => L-Serine. O-Phospho-L-serine + H2O <=> L-Serine + Orthophosphate (R00582, EC 3.1.3.3). Catalysed by phosphoserine phosphatase: serB (LZK98_13300).

Further reactions:
  Glycine => L-Serine. 5,10-Methylenetetrahydrofolate + Glycine + H2O <=> Tetrahydrofolate + L-Serine (R00945, EC 2.1.2.1). Catalysed by glycine hydroxymethyltransferase: LZK98_04290.
  2-Phospho-D-glycerate <=> Phosphoenolpyruvate. 2-Phospho-D-glycerate <=> Phosphoenolpyruvate + H2O (R00658, EC 4.2.1.11). Catalysed by enolase 1/2/3: eno (LZK98_11265).
  Phosphoenolpyruvate => Oxaloacetate. Orthophosphate + Oxaloacetate <=> H2O + Phosphoenolpyruvate + CO2 (R00345, EC 4.1.1.31). Catalysed by phosphoenolpyruvate carboxylase: ppc (LZK98_01185).
  Oxaloacetate => (S)-Malate. (S)-Malate + NAD+ <=> Oxaloacetate + NADH + H+ (R00342, EC 1.1.1.37). Catalysed by malate dehydrogenase: mdh (LZK98_03035).
  Acetate <=> Acetyl-CoA. ATP + Acetate + CoA <=> AMP + Diphosphate + Acetyl-CoA (R00235, EC 6.2.1.1). Catalysed by acetyl-CoA synthetase: acs (LZK98_19870).
  (2R)-3-Sulfolactate => 3-Sulfopyruvate. (2R)-3-Sulfolactate + NAD+ <=> 3-Sulfopyruvate + NADH + H+ (R07136, EC 1.1.1.37). Catalysed by malate dehydrogenase: mdh.
  Glycerone phosphate <=> D-Fructose 1,6-bisphosphate. D-Fructose 1,6-bisphosphate <=> Glycerone phosphate + D-Glyceraldehyde 3-phosphate (R01068, EC 4.1.2.13). Catalysed by fructose-bisphosphate aldolase, class I: LZK98_12605.
  D-Fructose 1,6-bisphosphate => D-Fructose 6-phosphate. D-Fructose 1,6-bisphosphate + H2O <=> D-Fructose 6-phosphate + Orthophosphate (R00762, EC 3.1.3.11). Catalysed by fructose-1,6-bisphosphatase II / sedoheptulose-1,7-bisphosphatase: glpX (LZK98_00070).
  D-Fructose 6-phosphate => D-Fructose 1,6-bisphosphate. ATP + D-Fructose 6-phosphate <=> ADP + D-Fructose 1,6-bisphosphate (R00756, EC 2.7.1.11). Catalysed by 6-phosphofructokinase 2: LZK98_04565.
  Methanol => Formaldehyde. Methanol + 2 Ferricytochrome cL <=> Formaldehyde + 2 Ferrocytochrome cL + 2 H+ (R01146, EC 1.1.2.10). Catalysed by lanthanide-dependent methanol dehydrogenase: LZK98_17585.
  L-Serine => 5,10-Methylenetetrahydromethanopterin. L-Serine + 5,6,7,8-Tetrahydromethanopterin <=> 5,10-Methylenetetrahydromethanopterin + Glycine + H2O (R09099, EC 2.1.2.1). Catalysed by glycine hydroxymethyltransferase: LZK98_04290.
  2-Phospho-D-glycerate <=> 3-Phospho-D-glycerate (R01518, EC 5.4.2.11). Catalysed by 2,3-bisphosphoglycerate-dependent phosphoglycerate mutase: gpmA (LZK98_05625).
  Pyruvate => Phosphoenolpyruvate. ATP + Pyruvate + H2O <=> AMP + Phosphoenolpyruvate + Orthophosphate (R00199, EC 2.7.9.2). Catalysed by pyruvate, water dikinase: ppsA (LZK98_04570).
  S-(Hydroxymethyl)glutathione => S-Formylglutathione. S-(Hydroxymethyl)glutathione + NAD+ <=> S-Formylglutathione + NADH + H+ (R06983, EC 1.1.1.284). Catalysed by S-(hydroxymethyl)glutathione dehydrogenase / alcohol dehydrogenase: LZK98_03850, LZK98_12735.

Modules complete in this genome:
  Serine biosynthesis, glycerate-3P => serine (M00020)
